A KEGG organism pathway
Organism: Tardibacter chloracetimidivorans (Prokaryotes > Bacteria > Alphaproteobacteria > Tardibacter)
Genes are placed on KEGG's reference pathway by orthology. The organism may not use every step.

Reactions
- Palmitoyl-CoA => Hexadecanoic acid. Palmitoyl-CoA + H2O <=> CoA + Hexadecanoic acid (R01274, EC 3.1.2.2, 3.1.2.20, 3.1.2.-). Catalysed by acyl-CoA thioesterase I: BSL82_08270; acyl-CoA thioesterase II: BSL82_14225; acyl-CoA thioesterase: BSL82_16765.

Name of this pathway: Biosynthesis of unsaturated fatty acids - Tardibacter chloracetimidivorans
KEGG pathway sphj01040
Class: Metabolism > Lipid metabolism
